Lipopolysaccharide Biosynthesis / Recycling in Campylobacter iguaniorum 1485E
Subsystem of EMBL GEMs Campylobacter iguaniorum 1485E, a genome-scale metabolic model of Campylobacter iguaniorum 1485E. It holds 14 reactions and 6 genes.
The model file names no subsystems; reactions are grouped by the subsystem or pathway that their identifiers have in BiGG, VMH, KEGG or MetaCyc, so a group may be only a fragment of its pathway.

- D-Arabinose 5-phosphate + H2O + Phosphoenolpyruvate → 3-Deoxy-D-manno-octulosonate 8-phosphate + Phosphate in the cytosol. 3-deoxy -D-manno-octulosonic -acid 8-phosphate synthase (EC 2.5.1.55), encoded by WP_038454848.1.
- H2O + 3-Deoxy-D-manno-octulosonate 8-phosphate → 3-Deoxy-D-manno-2-octulosonate + Phosphate in the cytosol. 3-deoxy-manno-octulosonate-8-phosphatase (EC 3.1.3.45), encoded by WP_038454671.1.
- (R)-3-Hydroxytetradecanoyl-[acyl-carrier protein] + UDP-N-acetyl-D-glucosamine ⇌ Acyl carrier protein + UDP-3-O-(3-hydroxytetradecanoyl)-N-acetylglucosamine in the cytosol. UDP-N-acetylglucosamine acyltransferase (EC 2.3.1.129), encoded by WP_038453007.1.
- H2O + UDP-3-O-(3-hydroxytetradecanoyl)-N-acetylglucosamine → Acetate + UDP-3-O-(3-hydroxytetradecanoyl)-D-glucosamine in the cytosol. UDP-3-O-acetylglucosamine deacetylase (EC 3.5.1.108), no gene assigned.
- (R)-3-Hydroxytetradecanoyl-[acyl-carrier protein] + UDP-3-O-(3-hydroxytetradecanoyl)-D-glucosamine → Acyl carrier protein + H+ + UDP-2,3-bis(3-hydroxytetradecanoyl)glucosamine in the cytosol. UDP-3-O-(3-hydroxymyristoyl)glucosamine acyltransferase (EC 2.3.1.191), no gene assigned.
- 2,3-Bis(3-hydroxytetradecanoyl)-beta-D-glucosaminyl 1-phosphate + UDP-2,3-bis(3-hydroxytetradecanoyl)glucosamine → H+ + Lipid A Disaccharide + UDP in the cytosol. Lipid A disaccaride synthase (EC 2.4.1.182), no gene assigned.
- ATP + Lipid A Disaccharide → ADP + H+ + 2,3,2'3'-Tetrakis(beta-hydroxymyristoyl)-D-glucosaminyl-1,6-beta-D-glucosamine 1,4'-bisphosphate in the cytosol. Tetraacyldisaccharide 4'kinase (EC 2.7.1.130), encoded by WP_038454544.1.
- CMP-3-deoxy-D-manno-octulosonate + 2,3,2'3'-Tetrakis(beta-hydroxymyristoyl)-D-glucosaminyl-1,6-beta-D-glucosamine 1,4'-bisphosphate → CMP + H+ + KDO-lipid IV(A) in the cytosol. 3-deoxy-D-manno-octulosonic acid transferase (EC 2.4.99.12), no gene assigned.
- CMP-3-deoxy-D-manno-octulosonate + KDO-lipid IV(A) → CMP + H+ + KDO(2)-lipid IV(A) in the cytosol. 3-deoxy-D-manno-octulosonic acid transferase (EC 2.4.99.13), no gene assigned.
- Dodecanoyl-ACP (n-C12:0ACP) + KDO(2)-lipid IV(A) → Acyl carrier protein + KDO(2)-lipid IV(A) with laurate in the cytosol. Endotoxin Synthesis (lauroyl transferase) (EC 2.3.1.241), encoded by WP_038454939.1.
- KDO(2)-lipid IV(A) with laurate + Myristoyl-ACP (n-C14:0ACP) → Acyl carrier protein + KDO(2)-lipid (A) in the cytosol. Endotoxin Synthesis (myristoyl transferase) (EC 2.3.1.243), no gene assigned.
- ATP [cytosol] + H2O [cytosol] + KDO(2)-lipid (A) [cytosol] → ADP [cytosol] + H+ [cytosol] + Phosphate [cytosol] + KDO(2)-lipid (A) [periplasm]. Lipid A transport via ABC system (periplasm), encoded by WP_038455636.1.
- KDO(2)-lipid (A) [periplasm] → KDO(2)-lipid (A) [extracellular space]. Lipid A transport via vector (periplasm to extracellular), no gene assigned.
- H2O + UDP-2,3-bis(3-hydroxytetradecanoyl)glucosamine → 2 H+ + 2,3-Bis(3-hydroxytetradecanoyl)-beta-D-glucosaminyl 1-phosphate + UMP in the cytosol. UDP-sugar hydrolase (EC 3.6.1.54), no gene assigned.